Organism: Calotropis gigantea
Source: CgiganteaCyc enzyme list, placed on PMN pathways by enzyme name (computationally predicted pathway/genome database)

Reactions in order:
1. H+ + AMP + H2O => IMP + ammonium (EC 3.5.4.17, 3.5.4.6)
   enzyme: AMP deaminase, encoded by CAL_G003602, CAL_G003601, CAL_G003875
2. IMP + H2O + NAD+ <=> XMP + NADH + H+ (EC 1.1.1.205)
   enzyme: inosine 5'-monophosphate dehydrogenase, encoded by CAL_G006126
3. XMP + H2O => xanthosine + phosphate (EC 3.1.3.5)
   no enzyme is linked to this step in the database
4. xanthosine + H2O => D-ribofuranose + xanthine (EC 3.2.2.1)
   no enzyme is linked to this step in the database
5. IMP + H2O => inosine + phosphate (EC 3.1.3.99, 3.1.3.5)
   no enzyme is linked to this step in the database
   follows step 1
6. inosine + H2O => D-ribofuranose + hypoxanthine (EC 3.2.2.2)
   enzyme: inosine nucleosidase, encoded by CAL_G012886, CAL_G000872, CAL_G018411
7. hypoxanthine + NAD+ + H2O => xanthine + NADH + H+ (EC 1.17.1.4)
   enzyme: hypoxanthine hydroxylase, encoded by CAL_G008891
8. xanthine + NAD+ + H2O <=> urate + NADH + H+ (EC 1.17.1.4)
   enzyme: xanthine:NAD+ oxidoreductase, encoded by CAL_G008891
   follows step 4

Genes (8): CAL_G003602, CAL_G003601, CAL_G003875, CAL_G006126, CAL_G012886, CAL_G000872, CAL_G018411, CAL_G008891

The pathway described above is: adenosine nucleotides degradation I

Identifier: PWY-6596
Synonyms: purine nucleotide catabolism
Pathway class: Adenosine Nucleotide Degradation
Part of: purine nucleotides degradation I (plants)
Evidence in the reference record: computational

Summary (from the reference record of this pathway):
General Background The distinction between nucleoside degradation and salvage is not always straight forward. A general rule is that degradation pathways start with the nucleotide forms and convert them to simpler forms, eventually leading to complete mineralization, while salvage pathways start with either the nucleoside or the free base form, and convert those to the nucleotide forms. Nucleotide recycling is achieved by a combination of both types - a nucleotide is partially degraded via a degradation pathway, but the products are shuttled into a salvage pathway rather then towrds complete mineralization. About This Pathway In most plants, purine nucleotides are completely degraded to CO2 and ammonia via the ureides S-allantoin and allantoate. This degradation proceeds via the intermediates xanthine and urate. The initial step of AMP degradation is the conversion of AMP to IMP, which is converted to xanthine in two alternative routes, via xanthosine or hypoxanthine. The product of this pathway, urate, is converted to to S-allantoin as described in urate degradation to allantoin. The plant pathway is very similar to that found in mammals. However, mammals do not have the enzyme guanosine deaminase (EC 3.5.4.15) [PMID 14725335] (see purine nucleotides degradation II (aerobic)).
